Organism: Drosophila melanogaster

Inferred computationally, by protein orthology, from the curated human pathway; names of forms and residue numbers follow that pathway's proteins.

Steps in order:

Reaction 1: Interaction of particulate antigens with dendritic cell receptors
Reaction: Exogenous Particulate antigen (Ag) [extracellular region] + DC receptors recognizing apoptotic cells [plasma membrane] → Particulate Ag:DC receptors [plasma membrane]
Where:
  DC receptors recognizing apoptotic cells = any of Homologues of 4xPalmC-CD36, Integrin alphaVbeta5
  Homologues of 4xPalmC-CD36 = any of 4xPalmC-CD36 (dsb), 4xPalmC-CD36 (pes), 4xPalmC-CD36 (Snmp2), 4xPalmC-CD36 (crq), 4xPalmC-CD36 (ninaD), BcDNA:RE68569 (CG40006), 4xPalmC-CD36 (CG3829), 4xPalmC-CD36 (Snmp1), BcDNA:GH08773 (CG10345), Dmel\CG31741, Dmel\CG7227, santa-maria {S-palmitoyl-L-cysteine at 3, S-palmitoyl-L-cysteine at 464, S-palmitoyl-L-cysteine at 466, S-palmitoyl-L-cysteine at 7}, 4xPalmC-CD36 (emp), 4xPalmC-CD36 (CG2736)
  4xPalmC-CD36 (dsb): with S-palmitoyl-L-cysteine at 3, S-palmitoyl-L-cysteine at 464, S-palmitoyl-L-cysteine at 466, S-palmitoyl-L-cysteine at 7
  4xPalmC-CD36 (pes): with S-palmitoyl-L-cysteine at 3, S-palmitoyl-L-cysteine at 464, S-palmitoyl-L-cysteine at 466, S-palmitoyl-L-cysteine at 7
  4xPalmC-CD36 (Snmp2): with S-palmitoyl-L-cysteine at 3, S-palmitoyl-L-cysteine at 464, S-palmitoyl-L-cysteine at 466, S-palmitoyl-L-cysteine at 7
  4xPalmC-CD36 (crq): with S-palmitoyl-L-cysteine at 3, S-palmitoyl-L-cysteine at 464, S-palmitoyl-L-cysteine at 466, S-palmitoyl-L-cysteine at 7
  4xPalmC-CD36 (ninaD): with S-palmitoyl-L-cysteine at 3, S-palmitoyl-L-cysteine at 464, S-palmitoyl-L-cysteine at 466, S-palmitoyl-L-cysteine at 7
  BcDNA:RE68569 (CG40006): with S-palmitoyl-L-cysteine at 3, S-palmitoyl-L-cysteine at 464, S-palmitoyl-L-cysteine at 466, S-palmitoyl-L-cysteine at 7
  4xPalmC-CD36 (CG3829): with S-palmitoyl-L-cysteine at 3, S-palmitoyl-L-cysteine at 464, S-palmitoyl-L-cysteine at 466, S-palmitoyl-L-cysteine at 7
  4xPalmC-CD36 (Snmp1): with S-palmitoyl-L-cysteine at 3, S-palmitoyl-L-cysteine at 464, S-palmitoyl-L-cysteine at 466, S-palmitoyl-L-cysteine at 7
  BcDNA:GH08773 (CG10345): with S-palmitoyl-L-cysteine at 3, S-palmitoyl-L-cysteine at 464, S-palmitoyl-L-cysteine at 466, S-palmitoyl-L-cysteine at 7
  Dmel\CG31741: with S-palmitoyl-L-cysteine at 3, S-palmitoyl-L-cysteine at 464, S-palmitoyl-L-cysteine at 466, S-palmitoyl-L-cysteine at 7
  Dmel\CG7227: with S-palmitoyl-L-cysteine at 3, S-palmitoyl-L-cysteine at 464, S-palmitoyl-L-cysteine at 466, S-palmitoyl-L-cysteine at 7
  4xPalmC-CD36 (emp): with S-palmitoyl-L-cysteine at 3, S-palmitoyl-L-cysteine at 464, S-palmitoyl-L-cysteine at 466, S-palmitoyl-L-cysteine at 7
  4xPalmC-CD36 (CG2736): with S-palmitoyl-L-cysteine at 3, S-palmitoyl-L-cysteine at 464, S-palmitoyl-L-cysteine at 466, S-palmitoyl-L-cysteine at 7
  Integrin alphaVbeta5 = complex of if(31-1048), Homologues of ITGB5
  Homologues of ITGB5 = any of mys(24-799), Itgbn(24-799)
  Particulate Ag:DC receptors = complex of Exogenous Particulate antigen (Ag), DC receptors recognizing apoptotic cells
PMID: 9763615, 8901603, 7678924, 1688647, 18268517, 18331591, 9523111, 1383273
Followed by: step 2

Reaction 2: Engulfment of particulate antigen into phagocytic vesicle
Reaction: Particulate Ag:DC receptors [plasma membrane] → Exogenous Particulate antigen (Ag) [phagocytic vesicle] + DC receptors recognizing apoptotic cells [phagocytic vesicle]
PMID: 10358769, 18331591

Participating genes (17): CG10345, CG2736, CG31741, CG3829, CG40006, CG7227, Itgbn, Snmp1, Snmp2, crq, dsb, emp, if, mys, ninaD, pes, santa-maria

Name of the pathway: Cross-presentation of particulate exogenous antigens (phagosomes)
Reactome R-DME-1236973; GO: antigen processing and presentation of exogenous peptide antigen via MHC class I, TAP-dependent (GO:0002479)

Parent pathway: Antigen processing-Cross presentation

PMID: 18572095, 20171863, 20028659, 18268517